CMP-3-deoxy-D-manno-octulosonate biosynthesis in Blastopirellula retiformator

Class: Nucleotide-sugar biosynthesis. Proteins placed by automatic annotation (unreviewed entries).

Sub-pathway: CMP-3-deoxy-D-manno-octulosonate from 3-deoxy-D-manno-octulosonate and CTP
Step 1 of 1: 3-deoxy-manno-octulosonate cytidylyltransferase (EC 2.7.7.38). Genes: kpsU (Enr8_50560, A0A5C5UUS3)
  3-deoxy-alpha-D-manno-oct-2-ulosonate + CTP = CMP-3-deoxy-beta-D-manno-octulosonate + diphosphate [RHEA:23448]
